Clusters of the STRING functional association network
Organism: Dentipellis fragilis

Actin binding, and Actin: EVG20_g10822 (WD_REPEATS_REGION domain-containing protein); EVG20_g10868 (Uncharacterized protein); EVG20_g10316 (Uncharacterized protein); EVG20_g9430 (Ras-associating domain-containing protein); EVG20_g9028 (Rho-GAP domain-containing protein); EVG20_g9572 (GBD/FH3 domain-containing protein); EVG20_g9421 (BAR domain-containing protein); EVG20_g9010 (AIP3 domain-containing protein); EVG20_g8717 (Uncharacterized protein); EVG20_g9001 (DUF1720 domain-containing protein); EVG20_g8961 (Uncharacterized protein); EVG20_g8496 (BAR domain-containing protein); EVG20_g8454 (Uncharacterized protein); EVG20_g8185 (Uncharacterized protein); EVG20_g7704 (Uncharacterized protein); EVG20_g7485 (WD_REPEATS_REGION domain-containing protein); EVG20_g7394 (Uncharacterized protein); EVG20_g6702 (Uncharacterized protein); EVG20_g6588 (WH2 domain-containing protein); EVG20_g5899 (Uncharacterized protein); EVG20_g5047 (Uncharacterized protein); EVG20_g5415 (Actin-related protein 2); EVG20_g5322 (Uncharacterized protein); EVG20_g5046 (Uncharacterized protein); EVG20_g4314 (Actin-related protein 2/3 complex subunit 5); EVG20_g4872 (DH domain-containing protein); EVG20_g4043 (Uncharacterized protein); EVG20_g4324 (Uncharacterized protein); EVG20_g4786 (Uncharacterized protein); EVG20_g4363 (IGR domain-containing protein); EVG20_g3865 (Profilin); EVG20_g3221 (Adenylyl cyclase-associated protein); EVG20_g2629 (Uncharacterized protein); EVG20_g2862 (Uncharacterized protein); EVG20_g2529 (Uncharacterized protein); EVG20_g2045 (Uncharacterized protein); EVG20_g2013 (Uncharacterized protein); EVG20_g2801 (ADF-H domain-containing protein); EVG20_g1674 (Uncharacterized protein); EVG20_g1309 (DJ-1_PfpI domain-containing protein); EVG20_g994 (Uncharacterized protein); EVG20_g1020 (Actin-related protein 2/3 complex subunit 3); EVG20_g1673 (UNC45-central domain-containing protein); EVG20_g1096 (Uncharacterized protein); EVG20_g861 (BAR domain-containing protein); EVG20_g972 (Glyco_hydro_79C domain-containing protein); EVG20_g580 (Uncharacterized protein); EVG20_g431 (DUF2013 domain-containing protein); EVG20_g96 (Uncharacterized protein); EVG20_g309 (WAPL domain-containing protein); EVG20_g17 (Uncharacterized protein)
Actin cytoskeleton, and Actin: EVG20_g10822 (WD_REPEATS_REGION domain-containing protein); EVG20_g10868 (Uncharacterized protein); EVG20_g10316 (Uncharacterized protein); EVG20_g9028 (Rho-GAP domain-containing protein); EVG20_g9421 (BAR domain-containing protein); EVG20_g8717 (Uncharacterized protein); EVG20_g9001 (DUF1720 domain-containing protein); EVG20_g8961 (Uncharacterized protein); EVG20_g8496 (BAR domain-containing protein); EVG20_g8185 (Uncharacterized protein); EVG20_g7704 (Uncharacterized protein); EVG20_g7485 (WD_REPEATS_REGION domain-containing protein); EVG20_g7394 (Uncharacterized protein); EVG20_g6702 (Uncharacterized protein); EVG20_g6588 (WH2 domain-containing protein); EVG20_g5899 (Uncharacterized protein); EVG20_g5047 (Uncharacterized protein); EVG20_g5415 (Actin-related protein 2); EVG20_g5322 (Uncharacterized protein); EVG20_g5046 (Uncharacterized protein); EVG20_g4314 (Actin-related protein 2/3 complex subunit 5); EVG20_g4872 (DH domain-containing protein); EVG20_g4043 (Uncharacterized protein); EVG20_g4324 (Uncharacterized protein); EVG20_g4786 (Uncharacterized protein); EVG20_g4363 (IGR domain-containing protein); EVG20_g3865 (Profilin); EVG20_g3221 (Adenylyl cyclase-associated protein); EVG20_g2629 (Uncharacterized protein); EVG20_g2862 (Uncharacterized protein); EVG20_g2529 (Uncharacterized protein); EVG20_g2045 (Uncharacterized protein); EVG20_g2013 (Uncharacterized protein); EVG20_g2801 (ADF-H domain-containing protein); EVG20_g1674 (Uncharacterized protein); EVG20_g1309 (DJ-1_PfpI domain-containing protein); EVG20_g994 (Uncharacterized protein); EVG20_g1020 (Actin-related protein 2/3 complex subunit 3); EVG20_g1673 (UNC45-central domain-containing protein); EVG20_g1096 (Uncharacterized protein); EVG20_g861 (BAR domain-containing protein); EVG20_g972 (Glyco_hydro_79C domain-containing protein); EVG20_g431 (DUF2013 domain-containing protein); EVG20_g96 (Uncharacterized protein); EVG20_g309 (WAPL domain-containing protein); EVG20_g17 (Uncharacterized protein)
Mixed, incl. RHO GTPases Activate WASPs and WAVEs, and Actin filament binding: EVG20_g10822 (WD_REPEATS_REGION domain-containing protein); EVG20_g10868 (Uncharacterized protein); EVG20_g10316 (Uncharacterized protein); EVG20_g9028 (Rho-GAP domain-containing protein); EVG20_g8717 (Uncharacterized protein); EVG20_g9001 (DUF1720 domain-containing protein); EVG20_g8185 (Uncharacterized protein); EVG20_g7704 (Uncharacterized protein); EVG20_g7485 (WD_REPEATS_REGION domain-containing protein); EVG20_g7394 (Uncharacterized protein); EVG20_g6588 (WH2 domain-containing protein); EVG20_g5899 (Uncharacterized protein); EVG20_g5047 (Uncharacterized protein); EVG20_g5415 (Actin-related protein 2); EVG20_g5322 (Uncharacterized protein); EVG20_g5046 (Uncharacterized protein); EVG20_g4314 (Actin-related protein 2/3 complex subunit 5); EVG20_g4043 (Uncharacterized protein); EVG20_g3865 (Profilin); EVG20_g3221 (Adenylyl cyclase-associated protein); EVG20_g2629 (Uncharacterized protein); EVG20_g2862 (Uncharacterized protein); EVG20_g2529 (Uncharacterized protein); EVG20_g2045 (Uncharacterized protein); EVG20_g2013 (Uncharacterized protein); EVG20_g2801 (ADF-H domain-containing protein); EVG20_g1309 (DJ-1_PfpI domain-containing protein); EVG20_g994 (Uncharacterized protein); EVG20_g1020 (Actin-related protein 2/3 complex subunit 3); EVG20_g1096 (Uncharacterized protein); EVG20_g972 (Glyco_hydro_79C domain-containing protein); EVG20_g431 (DUF2013 domain-containing protein); EVG20_g96 (Uncharacterized protein); EVG20_g309 (WAPL domain-containing protein); EVG20_g17 (Uncharacterized protein)
Mixed, incl. RHO GTPases Activate WASPs and WAVEs, and Actin filament depolymerization: EVG20_g10822 (WD_REPEATS_REGION domain-containing protein); EVG20_g10868 (Uncharacterized protein); EVG20_g9028 (Rho-GAP domain-containing protein); EVG20_g8717 (Uncharacterized protein); EVG20_g9001 (DUF1720 domain-containing protein); EVG20_g7485 (WD_REPEATS_REGION domain-containing protein); EVG20_g7394 (Uncharacterized protein); EVG20_g6588 (WH2 domain-containing protein); EVG20_g5899 (Uncharacterized protein); EVG20_g5415 (Actin-related protein 2); EVG20_g5322 (Uncharacterized protein); EVG20_g4314 (Actin-related protein 2/3 complex subunit 5); EVG20_g4043 (Uncharacterized protein); EVG20_g3865 (Profilin); EVG20_g3221 (Adenylyl cyclase-associated protein); EVG20_g2629 (Uncharacterized protein); EVG20_g2862 (Uncharacterized protein); EVG20_g2529 (Uncharacterized protein); EVG20_g2013 (Uncharacterized protein); EVG20_g2801 (ADF-H domain-containing protein); EVG20_g1020 (Actin-related protein 2/3 complex subunit 3); EVG20_g972 (Glyco_hydro_79C domain-containing protein); EVG20_g431 (DUF2013 domain-containing protein); EVG20_g96 (Uncharacterized protein); EVG20_g309 (WAPL domain-containing protein)
RHO GTPases Activate WASPs and WAVEs: EVG20_g10822 (WD_REPEATS_REGION domain-containing protein); EVG20_g10868 (Uncharacterized protein); EVG20_g8717 (Uncharacterized protein); EVG20_g6588 (WH2 domain-containing protein); EVG20_g5899 (Uncharacterized protein); EVG20_g5415 (Actin-related protein 2); EVG20_g5322 (Uncharacterized protein); EVG20_g4314 (Actin-related protein 2/3 complex subunit 5); EVG20_g2629 (Uncharacterized protein); EVG20_g2529 (Uncharacterized protein); EVG20_g2013 (Uncharacterized protein); EVG20_g1020 (Actin-related protein 2/3 complex subunit 3); EVG20_g972 (Glyco_hydro_79C domain-containing protein); EVG20_g431 (DUF2013 domain-containing protein); EVG20_g309 (WAPL domain-containing protein)
Arp2/3 protein complex: EVG20_g10822 (WD_REPEATS_REGION domain-containing protein); EVG20_g5415 (Actin-related protein 2); EVG20_g4314 (Actin-related protein 2/3 complex subunit 5); EVG20_g2629 (Uncharacterized protein); EVG20_g2529 (Uncharacterized protein); EVG20_g2013 (Uncharacterized protein); EVG20_g1020 (Actin-related protein 2/3 complex subunit 3); EVG20_g972 (Glyco_hydro_79C domain-containing protein); EVG20_g431 (DUF2013 domain-containing protein); EVG20_g309 (WAPL domain-containing protein)
Arp2/3 protein complex: EVG20_g10822 (WD_REPEATS_REGION domain-containing protein); EVG20_g5415 (Actin-related protein 2); EVG20_g4314 (Actin-related protein 2/3 complex subunit 5); EVG20_g2529 (Uncharacterized protein); EVG20_g1020 (Actin-related protein 2/3 complex subunit 3)
Actin filament depolymerization, and Actin monomer binding: EVG20_g7485 (WD_REPEATS_REGION domain-containing protein); EVG20_g3865 (Profilin); EVG20_g3221 (Adenylyl cyclase-associated protein); EVG20_g2862 (Uncharacterized protein); EVG20_g96 (Uncharacterized protein)
Mixed, incl. Myosin filament, and Actin, conserved site: EVG20_g10316 (Uncharacterized protein); EVG20_g8185 (Uncharacterized protein); EVG20_g7704 (Uncharacterized protein); EVG20_g5047 (Uncharacterized protein); EVG20_g5046 (Uncharacterized protein); EVG20_g2045 (Uncharacterized protein); EVG20_g1309 (DJ-1_PfpI domain-containing protein); EVG20_g994 (Uncharacterized protein); EVG20_g1096 (Uncharacterized protein); EVG20_g17 (Uncharacterized protein)
Actin filament bundle, and Myosin filament: EVG20_g5047 (Uncharacterized protein); EVG20_g2045 (Uncharacterized protein); EVG20_g1309 (DJ-1_PfpI domain-containing protein); EVG20_g994 (Uncharacterized protein); EVG20_g1096 (Uncharacterized protein)
BAR domain, and Guanine nucleotide exchange factor for Rho/Rac/Cdc42-like GTPases: EVG20_g9421 (BAR domain-containing protein); EVG20_g8496 (BAR domain-containing protein); EVG20_g4872 (DH domain-containing protein); EVG20_g4324 (Uncharacterized protein); EVG20_g861 (BAR domain-containing protein)
Actin filament bundle assembly, and Kelch repeat type 1: EVG20_g9430 (Ras-associating domain-containing protein); EVG20_g9572 (GBD/FH3 domain-containing protein); EVG20_g9010 (AIP3 domain-containing protein); EVG20_g8454 (Uncharacterized protein); EVG20_g580 (Uncharacterized protein)
Mixed, incl. RTA-like protein, and RHO GTPase Effectors: EVG20_g9224 (Uncharacterized protein); EVG20_g8718 (Uncharacterized protein); EVG20_g8546 (Uncharacterized protein); EVG20_g7826 (TEA domain-containing protein); EVG20_g5971 (Uncharacterized protein); EVG20_g5516 (Uncharacterized protein); EVG20_g5282 (Uncharacterized protein); EVG20_g4557 (Uncharacterized protein); EVG20_g4511 (Peptidase A1 domain-containing protein); EVG20_g4353 (Uncharacterized protein); EVG20_g3828 (Ras-GAP domain-containing protein); EVG20_g3480 (Uncharacterized protein); EVG20_g3827 (Uncharacterized protein); EVG20_g3249 (Uncharacterized protein); EVG20_g2545 (Fungal_trans domain-containing protein); EVG20_g1091 (Uncharacterized protein)
Mixed, incl. RasGAP C-terminus, and Beta-catenin independent WNT signaling: EVG20_g9224 (Uncharacterized protein); EVG20_g8718 (Uncharacterized protein); EVG20_g8546 (Uncharacterized protein); EVG20_g5971 (Uncharacterized protein); EVG20_g5516 (Uncharacterized protein); EVG20_g4557 (Uncharacterized protein); EVG20_g4511 (Peptidase A1 domain-containing protein); EVG20_g3828 (Ras-GAP domain-containing protein); EVG20_g2545 (Fungal_trans domain-containing protein); EVG20_g1091 (Uncharacterized protein)
Small GTPase binding, and Beta-catenin independent WNT signaling: EVG20_g9224 (Uncharacterized protein); EVG20_g8718 (Uncharacterized protein); EVG20_g8546 (Uncharacterized protein); EVG20_g5971 (Uncharacterized protein); EVG20_g2545 (Fungal_trans domain-containing protein)
Mixed, incl. Protein deubiquitination, and Regulation of establishment or maintenance of cell polarity regulating cell shape: EVG20_g10931 (Uncharacterized protein); EVG20_g11059 (ANK_REP_REGION domain-containing protein); EVG20_g10712 (Uncharacterized protein); EVG20_g10529 (Uncharacterized protein); EVG20_g10943 (Uncharacterized protein); EVG20_g9947 (Uncharacterized protein); EVG20_g9730 (Uncharacterized protein); EVG20_g9654 (TEA domain-containing protein); EVG20_g8965 (USP domain-containing protein); EVG20_g9326 (Ubiquitin carboxyl-terminal hydrolase); EVG20_g8964 (Uncharacterized protein); EVG20_g8597 (Uncharacterized protein); EVG20_g8897 (PX domain-containing protein); EVG20_g8150 (Uncharacterized protein); EVG20_g7961 (Uncharacterized protein); EVG20_g8074 (PXA domain-containing protein); EVG20_g7944 (Uncharacterized protein); EVG20_g7860 (RING-type domain-containing protein); EVG20_g7754 (Uncharacterized protein); EVG20_g7247 (Uncharacterized protein); EVG20_g7382 (Protein kinase domain-containing protein); EVG20_g7326 (C2 domain-containing protein); EVG20_g7046 (Uncharacterized protein); EVG20_g6651 (Ubiquitin carboxyl-terminal hydrolase); EVG20_g6397 (Uncharacterized protein); EVG20_g6586 (Ubiquitin carboxyl-terminal hydrolase); EVG20_g6290 (Uncharacterized protein); EVG20_g6033 (Uncharacterized protein); EVG20_g5918 (RING-type domain-containing protein); EVG20_g5908 (Uncharacterized protein); EVG20_g5244 (Uncharacterized protein); EVG20_g4811 (Tyrosine-protein phosphatase domain-containing protein); EVG20_g5408 (Uncharacterized protein); EVG20_g5344 (SH3 domain-containing protein); EVG20_g4260 (Uncharacterized protein); EVG20_g4271 (RING-type domain-containing protein); EVG20_g4062 (Uncharacterized protein); EVG20_g3995 (OTU domain-containing protein); EVG20_g4143 (RFX-type winged-helix domain-containing protein); EVG20_g3729 (Uncharacterized protein); EVG20_g3622 (Uncharacterized protein); EVG20_g2564 (Uncharacterized protein); EVG20_g2740 (WD_REPEATS_REGION domain-containing protein); EVG20_g1814 (Uncharacterized protein); EVG20_g2472 (Uncharacterized protein); EVG20_g1463 (RING-type domain-containing protein); EVG20_g1437 (Ubiquitin carboxyl-terminal hydrolase); EVG20_g2056 (Uncharacterized protein); EVG20_g2597 (Uncharacterized protein); EVG20_g1578 (Uncharacterized protein); EVG20_g2062 (G-patch domain-containing protein); EVG20_g1254 (Uncharacterized protein); EVG20_g233 (Uncharacterized protein); EVG20_g548 (RING-type domain-containing protein); EVG20_g468 (C2H2-type domain-containing protein); EVG20_g141 (Uncharacterized protein); EVG20_g413 (Uncharacterized protein)
Mixed, incl. Peptidase C19, ubiquitin carboxyl-terminal hydrolase, and Regulation of establishment or maintenance of cell polarity regulating cell shape: EVG20_g10712 (Uncharacterized protein); EVG20_g10943 (Uncharacterized protein); EVG20_g9730 (Uncharacterized protein); EVG20_g9654 (TEA domain-containing protein); EVG20_g8965 (USP domain-containing protein); EVG20_g9326 (Ubiquitin carboxyl-terminal hydrolase); EVG20_g8964 (Uncharacterized protein); EVG20_g8597 (Uncharacterized protein); EVG20_g8897 (PX domain-containing protein); EVG20_g8150 (Uncharacterized protein); EVG20_g8074 (PXA domain-containing protein); EVG20_g7944 (Uncharacterized protein); EVG20_g7754 (Uncharacterized protein); EVG20_g7247 (Uncharacterized protein); EVG20_g7382 (Protein kinase domain-containing protein); EVG20_g7326 (C2 domain-containing protein); EVG20_g7046 (Uncharacterized protein); EVG20_g6651 (Ubiquitin carboxyl-terminal hydrolase); EVG20_g6397 (Uncharacterized protein); EVG20_g6586 (Ubiquitin carboxyl-terminal hydrolase); EVG20_g6033 (Uncharacterized protein); EVG20_g4811 (Tyrosine-protein phosphatase domain-containing protein); EVG20_g5344 (SH3 domain-containing protein); EVG20_g4062 (Uncharacterized protein); EVG20_g3995 (OTU domain-containing protein); EVG20_g3622 (Uncharacterized protein); EVG20_g2564 (Uncharacterized protein); EVG20_g2740 (WD_REPEATS_REGION domain-containing protein); EVG20_g2472 (Uncharacterized protein); EVG20_g1437 (Ubiquitin carboxyl-terminal hydrolase); EVG20_g2597 (Uncharacterized protein); EVG20_g1578 (Uncharacterized protein); EVG20_g1254 (Uncharacterized protein); EVG20_g233 (Uncharacterized protein); EVG20_g468 (C2H2-type domain-containing protein); EVG20_g413 (Uncharacterized protein)
Mixed, incl. Peptidase C19, ubiquitin carboxyl-terminal hydrolase, and Regulation of establishment or maintenance of cell polarity regulating cell shape: EVG20_g10712 (Uncharacterized protein); EVG20_g10943 (Uncharacterized protein); EVG20_g9730 (Uncharacterized protein); EVG20_g9654 (TEA domain-containing protein); EVG20_g8965 (USP domain-containing protein); EVG20_g9326 (Ubiquitin carboxyl-terminal hydrolase); EVG20_g8964 (Uncharacterized protein); EVG20_g8597 (Uncharacterized protein); EVG20_g8897 (PX domain-containing protein); EVG20_g8074 (PXA domain-containing protein); EVG20_g7944 (Uncharacterized protein); EVG20_g7754 (Uncharacterized protein); EVG20_g7247 (Uncharacterized protein); EVG20_g7382 (Protein kinase domain-containing protein); EVG20_g7326 (C2 domain-containing protein); EVG20_g7046 (Uncharacterized protein); EVG20_g6651 (Ubiquitin carboxyl-terminal hydrolase); EVG20_g6397 (Uncharacterized protein); EVG20_g6586 (Ubiquitin carboxyl-terminal hydrolase); EVG20_g4811 (Tyrosine-protein phosphatase domain-containing protein); EVG20_g5344 (SH3 domain-containing protein); EVG20_g3995 (OTU domain-containing protein); EVG20_g2740 (WD_REPEATS_REGION domain-containing protein); EVG20_g2472 (Uncharacterized protein); EVG20_g1437 (Ubiquitin carboxyl-terminal hydrolase); EVG20_g2597 (Uncharacterized protein); EVG20_g1578 (Uncharacterized protein); EVG20_g1254 (Uncharacterized protein); EVG20_g233 (Uncharacterized protein); EVG20_g468 (C2H2-type domain-containing protein); EVG20_g413 (Uncharacterized protein)
Mixed, incl. Signaling by Hippo, and RHOU GTPase cycle: EVG20_g10712 (Uncharacterized protein); EVG20_g9654 (TEA domain-containing protein); EVG20_g8597 (Uncharacterized protein); EVG20_g7247 (Uncharacterized protein); EVG20_g7382 (Protein kinase domain-containing protein); EVG20_g7326 (C2 domain-containing protein); EVG20_g7046 (Uncharacterized protein); EVG20_g6397 (Uncharacterized protein); EVG20_g4811 (Tyrosine-protein phosphatase domain-containing protein); EVG20_g1578 (Uncharacterized protein); EVG20_g233 (Uncharacterized protein); EVG20_g468 (C2H2-type domain-containing protein); EVG20_g413 (Uncharacterized protein)
Mixed, incl. RHOU GTPase cycle, and TEA/ATTS domain: EVG20_g10712 (Uncharacterized protein); EVG20_g9654 (TEA domain-containing protein); EVG20_g8597 (Uncharacterized protein); EVG20_g7247 (Uncharacterized protein); EVG20_g7326 (C2 domain-containing protein); EVG20_g1578 (Uncharacterized protein); EVG20_g233 (Uncharacterized protein); EVG20_g468 (C2H2-type domain-containing protein)
Signaling by Hippo, and Sterile alpha motif.: EVG20_g7382 (Protein kinase domain-containing protein); EVG20_g7046 (Uncharacterized protein); EVG20_g6397 (Uncharacterized protein); EVG20_g4811 (Tyrosine-protein phosphatase domain-containing protein); EVG20_g413 (Uncharacterized protein)
Mixed, incl. Peptidase C19, ubiquitin carboxyl-terminal hydrolase, and Putative cyclase: EVG20_g10943 (Uncharacterized protein); EVG20_g9730 (Uncharacterized protein); EVG20_g8965 (USP domain-containing protein); EVG20_g9326 (Ubiquitin carboxyl-terminal hydrolase); EVG20_g8964 (Uncharacterized protein); EVG20_g7754 (Uncharacterized protein); EVG20_g6651 (Ubiquitin carboxyl-terminal hydrolase); EVG20_g6586 (Ubiquitin carboxyl-terminal hydrolase); EVG20_g3995 (OTU domain-containing protein); EVG20_g2740 (WD_REPEATS_REGION domain-containing protein); EVG20_g2472 (Uncharacterized protein); EVG20_g1437 (Ubiquitin carboxyl-terminal hydrolase); EVG20_g2597 (Uncharacterized protein); EVG20_g1254 (Uncharacterized protein)
Peptidase C19, ubiquitin carboxyl-terminal hydrolase: EVG20_g9730 (Uncharacterized protein); EVG20_g8965 (USP domain-containing protein); EVG20_g9326 (Ubiquitin carboxyl-terminal hydrolase); EVG20_g8964 (Uncharacterized protein); EVG20_g6651 (Ubiquitin carboxyl-terminal hydrolase); EVG20_g1437 (Ubiquitin carboxyl-terminal hydrolase)
Mixed, incl. OTU-like cysteine protease, and WDR48/Bun107: EVG20_g10943 (Uncharacterized protein); EVG20_g6586 (Ubiquitin carboxyl-terminal hydrolase); EVG20_g3995 (OTU domain-containing protein); EVG20_g2740 (WD_REPEATS_REGION domain-containing protein); EVG20_g2472 (Uncharacterized protein)
Mixed, incl. STING mediated induction of host immune responses, and Zinc finger, RING-type, conserved site: EVG20_g10931 (Uncharacterized protein); EVG20_g11059 (ANK_REP_REGION domain-containing protein); EVG20_g9947 (Uncharacterized protein); EVG20_g7961 (Uncharacterized protein); EVG20_g7860 (RING-type domain-containing protein); EVG20_g5918 (RING-type domain-containing protein); EVG20_g5908 (Uncharacterized protein); EVG20_g5408 (Uncharacterized protein); EVG20_g4260 (Uncharacterized protein); EVG20_g4271 (RING-type domain-containing protein); EVG20_g4143 (RFX-type winged-helix domain-containing protein); EVG20_g3729 (Uncharacterized protein); EVG20_g1463 (RING-type domain-containing protein); EVG20_g2056 (Uncharacterized protein); EVG20_g2062 (G-patch domain-containing protein); EVG20_g548 (RING-type domain-containing protein); EVG20_g141 (Uncharacterized protein)
Mixed, incl. STING mediated induction of host immune responses, and RING finger protein 141-like: EVG20_g10931 (Uncharacterized protein); EVG20_g7961 (Uncharacterized protein); EVG20_g7860 (RING-type domain-containing protein); EVG20_g5918 (RING-type domain-containing protein); EVG20_g5908 (Uncharacterized protein); EVG20_g5408 (Uncharacterized protein); EVG20_g4271 (RING-type domain-containing protein); EVG20_g3729 (Uncharacterized protein); EVG20_g1463 (RING-type domain-containing protein); EVG20_g548 (RING-type domain-containing protein)
STING mediated induction of host immune responses, and RING finger protein 141-like: EVG20_g7961 (Uncharacterized protein); EVG20_g5408 (Uncharacterized protein); EVG20_g4271 (RING-type domain-containing protein); EVG20_g1463 (RING-type domain-containing protein); EVG20_g548 (RING-type domain-containing protein)
Mixed, incl. cGMP catabolic process, and DNA-binding RFX-type winged-helix domain: EVG20_g11059 (ANK_REP_REGION domain-containing protein); EVG20_g4260 (Uncharacterized protein); EVG20_g4143 (RFX-type winged-helix domain-containing protein); EVG20_g2056 (Uncharacterized protein); EVG20_g141 (Uncharacterized protein)
Mixed, incl. Structural constituent of chromatin, and Histone methylation: EVG20_g11707 (PHD domain-containing protein); EVG20_g11710 (WD_REPEATS_REGION domain-containing protein); EVG20_g10413 (Uncharacterized protein); EVG20_g10589 (Uncharacterized protein); EVG20_g10065 (Uncharacterized protein); EVG20_g9835 (Uncharacterized protein); EVG20_g9778 (Uncharacterized protein); EVG20_g9948 (Uncharacterized protein); EVG20_g9345 (Histone H2B); EVG20_g9346 (Histone H2A); EVG20_g9206 (Uncharacterized protein); EVG20_g9030 (Uncharacterized protein); EVG20_g8151 (DUF2236 domain-containing protein); EVG20_g7980 (PHD-type domain-containing protein); EVG20_g6962 (TPR_REGION domain-containing protein); EVG20_g5937 (Histone domain-containing protein); EVG20_g6375 (Uncharacterized protein); EVG20_g6185 (Uncharacterized protein); EVG20_g5699 (Uncharacterized protein); EVG20_g5568 (Fe2OG dioxygenase domain-containing protein); EVG20_g2094 (Histone H4); EVG20_g5875 (Histone H2A); EVG20_g5705 (Chromo domain-containing protein); EVG20_g4898 (WD_REPEATS_REGION domain-containing protein); EVG20_g4518 (Uncharacterized protein); EVG20_g5171 (Uncharacterized protein); EVG20_g4515 (SET domain-containing protein); EVG20_g4293 (Uncharacterized protein); EVG20_g4392 (Uncharacterized protein); EVG20_g3738 (WD_REPEATS_REGION domain-containing protein); EVG20_g3548 (C2H2-type domain-containing protein); EVG20_g3753 (Uncharacterized protein); EVG20_g3458 (WD_REPEATS_REGION domain-containing protein); EVG20_g3488 (Zn(2)-C6 fungal-type domain-containing protein); EVG20_g3223 (B30.2/SPRY domain-containing protein); EVG20_g2951 (Histone H3); EVG20_g2949 (CENP-T_C domain-containing protein); EVG20_g2208 (Chromo domain-containing protein); EVG20_g2690 (WD_REPEATS_REGION domain-containing protein); EVG20_g2950 (Histone H4); EVG20_g2696 (WD_REPEATS_REGION domain-containing protein); EVG20_g2448 (Uncharacterized protein); EVG20_g1345 (Histone H2B); EVG20_g2029 (Histone H2B); EVG20_g1291 (Uncharacterized protein); EVG20_g1934 (Uncharacterized protein); EVG20_g1070 (PHD-type domain-containing protein); EVG20_g764 (Uncharacterized protein); EVG20_g779 (PHD-type domain-containing protein); EVG20_g126 (Uncharacterized protein); EVG20_g98 (Post-SET domain-containing protein)
